Organism: Aerococcus tenax. Proteins placed by automatic annotation (unreviewed entries).

Member: glycine hydroxymethyltransferase (EC 2.1.2.1). Genes: glyA (F6I34_05720, A0A5N1BIR2)
  (6R)-5,10-methylene-5,6,7,8-tetrahydrofolate + glycine + H2O = (6S)-5,6,7,8-tetrahydrofolate + L-serine [RHEA:15481]
Member: formate--tetrahydrofolate ligase (EC 6.3.4.3). Genes: fhs (F6I34_06470, A0A329PIH0)
  (6S)-5,6,7,8-tetrahydrofolate + formate + ATP = (6R)-10-formyltetrahydrofolate + ADP + phosphate [RHEA:20221]
Member: methylenetetrahydrofolate dehydrogenase (NADP(+)) (EC 1.5.1.5); methenyltetrahydrofolate cyclohydrolase (EC 3.5.4.9). Genes: folD (F6I34_01250, A0A5N1BPS9)
  (6R)-5,10-methylene-5,6,7,8-tetrahydrofolate + NADP(+) = (6R)-5,10-methenyltetrahydrofolate + NADPH [RHEA:22812]
  (6R)-5,10-methenyltetrahydrofolate + H2O = (6R)-10-formyltetrahydrofolate + H(+) [RHEA:23700]

Pathway: tetrahydrofolate interconversion (one-carbon metabolism) in Aerococcus tenax.
